Flagellar assembly - Hymenobacter jejuensis
KEGG pathway hyj02040
Organism: Hymenobacter jejuensis (Prokaryotes > Bacteria > Bacteroidota > Hymenobacter)
The steps and any description are KEGG's general ones. This genome's genes are matched to them by orthology.
Class: Cellular Processes > Cell motility

## Genes
  FHG12_19410: cell envelope biogenesis protein OmpA [K02557]
  FHG12_12740: cell envelope biogenesis protein OmpA [K02557]
  FHG12_18845: sigma-70 family RNA polymerase sigma factor [K03086]
  rpoN (FHG12_07335): RNA polymerase factor sigma-54 [K03092]
